# Atrazine degradation - Streptomyces mobaraensis
KEGG pathway smob00791
Organism: Streptomyces mobaraensis (Prokaryotes > Bacteria > Actinomycetota > Streptomyces)
The steps and any description are KEGG's general ones. This genome's genes are matched to them by orthology.
Only part of this genome's gene assignments is listed here.
Class: Metabolism > Xenobiotics biodegradation and metabolism

[Reactions]
- Urea => CO2. Urea + H2O <=> CO2 + 2 Ammonia (R00131, EC 3.5.1.5). Catalysed by urease subunit alpha: J7W19_30385; urease subunit beta: J7W19_30380; urease subunit gamma: J7W19_30375.
- Urea => HCO3-. Urea + 2 H2O <=> HCO3- + 2 Ammonia (R13420, EC 3.5.1.5). Catalysed by urease subunit alpha: J7W19_30385; urease subunit beta: J7W19_30380; urease subunit gamma: J7W19_30375.
